Gravity sensing and statolith sedimentation

Organism: Trifolium pratense
Source: Plant Reactome R-TPR-9924494; GO: gravitropism (GO:0009630)

Inferred computationally, by protein orthology, from the curated rice pathway; names of forms and residue numbers follow that pathway's proteins.

Parent pathway: Root gravitropism; Shoot gravitropism: development, growth, and architecture of shoot in response to gravity

Steps (the source gives no order; links and order are inferred where one step's product is used by another):

1. PIN2 [endosome] PIN2 [plasma membrane]
Homologues of PIN2 [endosome] => Homologues of PIN2 [plasma membrane]
Positive regulators: Homologues of VLN2 [cytosol]
Where:
  Homologues of PIN2 = any of PIN2 (Tp57577_TGAC_v2_gene5430), PIN2 (Tp57577_TGAC_v2_gene5419), PIN2 (Tp57577_TGAC_v2_gene5390)
  Homologues of VLN2 = any of VLN2 (Tp57577_TGAC_v2_gene29098), VLN2 (Tp57577_TGAC_v2_gene3740)
Followed by: step 2

2. Auxin efflux transport (plasma membrane)
IAA(-) [cytosol] => IAA(-) [periplasmic space]
Catalysed by: Homologues of PIN2 [plasma membrane]
Where:
  IAA(-) = indole-3-acetate
Follows, from another pathway: Polar auxin transport

Participating genes (5): Tp57577_TGAC_v2_gene29098, Tp57577_TGAC_v2_gene3740, Tp57577_TGAC_v2_gene5390, Tp57577_TGAC_v2_gene5419, Tp57577_TGAC_v2_gene5430